# Quorum sensing - Moritella viscosa
KEGG pathway mvs02024
Organism: Moritella viscosa (Prokaryotes > Bacteria > other Gammaproteobacteria > Moritella)
Derived from the reference map by orthology, which does not show that the pathway is active here.
Class: Cellular Processes > Cellular community - prokaryotes

Quorum sensing (QS) is a regulatory system that allows bacteria to share information about cell density and adjust gene expression accordingly. All QS bacteria produce and release chemical signal molecules called autoinducers (AIs) that increase in concentration as a function of cell density. The most commonly studied AIs belong to one of the following three categories: acylated homoserine lactones, also referred to as AI-1, used by Gram-negative bacteria; peptide signals, used by Gram-positive bacteria; and AI-2, used by both Gram-negative and Gram-positive bacteria. QS can be divided into at least 4 steps: production of AIs by the bacterial cell; release of AIs, either actively or passively, into the surrounding environment; recognition of AIs by specific receptors; and leading to changes in gene regulation once they exceed a threshold concentration. The processes controlled by QS include virulence, competence, conjugation, antibiotic production, motility, sporulation, and biofilm formation.

## Interactions and regulation (reference wiring, genes placed by orthology)
  luxS is linked to R-THMF (relation type not given).
  crp induces expression of zur.

## Genes
  luxS (MVIS_0487): S-ribosylhomocysteine lyase [K07173; EC 4.4.1.21]
  hfq (MVIS_0400): RNA-binding protein Hfq [K03666]
  litR (MVIS_3792): HTH-type luminescence regulator LitR [K10913]
  trpE (MVIS_1060): anthranilate synthase component I [K01657; EC 4.1.3.27]
  trpG (MVIS_1059): anthranilate synthase component II [K01658; EC 4.1.3.27]
  aroH (MVIS_0209): phospho-2-dehydro-3-deoxyheptonate aldolase, Trp-sensitiv [K01626; EC 2.5.1.54]
  aroG (MVIS_1611): phospho-2-dehydro-3-deoxyheptonate aldolase [K01626; EC 2.5.1.54]
  aroF (MVIS_3522): phospho-2-dehydro-3-deoxyheptonate aldolase, Tyr-sensitive [K01626; EC 2.5.1.54]
  MVIS_1134: response regulator [K07667]
  MVIS_3955: ABC transporter, extracellular solute-binding protein [K02055]
  MVIS_3958: ABC transporter, permease protein [K02053]
  MVIS_3957: ABC transporter, permease protein [K02054]
  MVIS_3959: ABC transporter, ATP-binding protein [K02052]
  MVIS_0560: putative AMP-binding enzyme [K01897; EC 6.2.1.3]
  MVIS_1464: long-chain-fatty-acid--CoA ligase [K01897; EC 6.2.1.3]
  fadD (MVIS_2272): acyl-CoA synthetase [K01897; EC 6.2.1.3]
  MVIS_3812: long-chain acyl-CoA synthetase [K01897; EC 6.2.1.3]
  MVIS_4388: putative AMP-binding acetyl-CoA synthetase [K01897; EC 6.2.1.3]
  crp (MVIS_0289): cyclic AMP receptor protein [K10914]
  zur (MVIS_4042): zinc uptake regulation protein [K09823]
  ribA (MVIS_0797): GTP cyclohydrolase-2 [K01497; EC 3.5.4.25]
  ribA (MVIS_3947): GTP cyclohydrolase-2 [K01497; EC 3.5.4.25]
  ribD (MVIS_3740): riboflavin biosynthesis protein RibD [K11752; EC 3.5.4.26, 1.1.1.193]
  MVIS_2707: membrane protein [K09936]
  MVIS_2708: membrane protein [K09936]
  oppA (MVIS_3726): oligopeptide transport system, permease protein B [K15580]
  oppB (MVIS_3725): oligopeptide transport system permease protein B [K15581]
  oppC (MVIS_3724): oligopeptide transport system permease protein C [K15582]
  MVIS_2193: ABC transporter, ATP-binding protein [K10823, K15583]
  oppD (MVIS_3723): oligopeptide transport system permease protein D [K15583]
  oppF (MVIS_3722): oligopeptide transport ATP-binding protein F [K10823]
  MVIS_2977: peptide ABC transporter, extracellular solute-binding protein [K02035]
  MVIS_2978: peptide ABC transporter, inner membrane component [K02033]
  MVIS_2979: peptide ABC transporter, inner membrane component [K02034]
  MVIS_2976: peptide ABC transporter, ATP-binding component [K02031, K02032]
  oxaA (MVIS_4433): inner membrane protein [K03217]
  MVIS_2698: putative exported serine protease [K14645; EC 3.4.21.-]
  secE (MVIS_0213): preprotein translocase sece subunit [K03073]
  secG (MVIS_3682): protein-export membrane protein SecG (preprotein translocase band subunit) [K03075]
  secY (MVIS_4282): preprotein translocase SecY subunit [K03076]
  MVIS_0783: putative membrane subunit of preprotein translocase [K03210]
  ftsY (MVIS_4151): cell division protein FtsY [K03110]
  secB (MVIS_4270): protein-export protein SecB [K03071]
  ffh (MVIS_0453): signal recognition particle protein [K03106; EC 3.6.5.4]
  MVIS_3162: putative uncharacterized hemolysin-type calcium-binding protein
